# Protein export - Fusobacterium pseudoperiodonticum
KEGG pathway fpd03060
Organism: Fusobacterium pseudoperiodonticum (Prokaryotes > Bacteria > Fusobacteriota > Fusobacterium)
Genes are placed on KEGG's reference pathway by orthology. The organism may not use every step.
Class: Genetic Information Processing > Folding, sorting and degradation

[Genes]
* CTM68_06370: preprotein translocase subunit SecY [K03076]
* secE (CTM68_04385): preprotein translocase subunit SecE [K03073]
* secG (CTM68_00545): preprotein translocase subunit SecG [K03075]
* secD (CTM68_07655): protein translocase subunit SecD [K03072]
* secF (CTM68_07660): protein translocase subunit SecF [K03074]
* yajC (CTM68_00540): preprotein translocase subunit YajC [K03210]
* CTM68_05405: hypothetical protein [K03217]
* CTM68_08740: preprotein translocase subunit SecA [K03070; EC 7.4.2.8]
* CTM68_03285: signal recognition particle protein [K03106; EC 3.6.5.4]
* ffs (CTM68_07600): signal recognition particle sRNA small type [K01983]
* CTM68_09930: signal recognition particle-docking protein FtsY [K03110]
* lepB (CTM68_08305): signal peptidase I [K03100; EC 3.4.21.89]
* lspA (CTM68_02910): signal peptidase II [K03101; EC 3.4.23.36]
